A KEGG organism pathway
Organism: Culex quinquefasciatus (southern house mosquito) (Eukaryotes > Animals > Insects > Diptera)
Genes are placed on KEGG's reference pathway by orthology. The organism may not use every step.

[Reaction sequence 1 (genes listed for only part of it)]
1. Dermatan sulfate => (GalNAc)2 (GlcA)1 (LIdoA)1 (S)3. Reaction R07820. No gene is listed for this step.
2. (GalNAc)2 (GlcA)1 (LIdoA)1 (S)3 => (GalNAc)2 (GlcA)1 (LIdoA)1 (S)2. G13041 + H2O <=> G13042 + Sulfate (R07821, EC 3.1.6.13). Catalysed by iduronate 2-sulfatase: CpipJ_CPIJ004938.
3. (GalNAc)2 (GlcA)1 (LIdoA)1 (S)2 => (GalNAc)2 (GlcA)1 (S)2. G13042 + H2O <=> G12336 + L-Iduronic acid (R07822, EC 3.2.1.76). Catalysed by L-iduronidase: CpipJ_CPIJ014499.
4. (GalNAc)2 (GlcA)1 (S)2 => (GalNAc)2 (GlcA)1 (S)1. G12336 + H2O <=> G13043 + Sulfate (R07823, EC 3.1.6.12). Catalysed by arylsulfatase B: CpipJ_CPIJ006774, CpipJ_CPIJ006775, CpipJ_CPIJ011047.
5. (GalNAc)2 (GlcA)1 (S)1 => DWA-2. G13043 + H2O <=> DWA-2 + N-Acetylgalactosamine (R07824, EC 3.2.1.35). Catalysed by hyaluronoglucosaminidase: CpipJ_CPIJ018328, CpipJ_CPIJ018329.

[Reaction sequence 2 (genes listed for only part of it)]
1. Heparan sulfate <=> (GlcA)2 (GlcN)1 (GlcNAc)1 (LIdoA)1 (S)4. Reaction R07811. No gene is listed for this step.
2. (GlcA)2 (GlcN)1 (GlcNAc)1 (LIdoA)1 (S)4 => (GlcA)2 (GlcN)1 (GlcNAc)1 (LIdoA)1 (S)3. G13034 + H2O <=> G13035 + Sulfate (R07812, EC 3.1.6.13). Catalysed by iduronate 2-sulfatase: CpipJ_CPIJ004938.
3. (GlcA)2 (GlcN)1 (GlcNAc)1 (LIdoA)1 (S)3 => (GlcA)2 (GlcN)1 (GlcNAc)1 (S)3. G13035 + H2O <=> G13036 + L-Iduronic acid (R07813, EC 3.2.1.76). Catalysed by L-iduronidase: CpipJ_CPIJ014499.
4. (GlcA)2 (GlcN)1 (GlcNAc)1 (S)3 => (GlcA)2 (GlcN)1 (GlcNAc)1 (S)2. G13036 + H2O <=> G13037 + Sulfate (R07814, EC 3.10.1.1). Catalysed by N-sulfoglucosamine sulfohydrolase: CpipJ_CPIJ010201.
5. (GlcA)2 (GlcN)1 (GlcNAc)1 (S)2 => (GlcA)2 (GlcNAc)2 (S)2. Acetyl-CoA + G13037 <=> CoA + G13038 (R07815, EC 2.3.1.78). Catalysed by heparan-alpha-glucosaminide N-acetyltransferase: CpipJ_CPIJ000061.
6. (GlcA)2 (GlcNAc)2 (S)2 => (GlcA)2 (GlcNAc)1 (S)2. G13038 + H2O <=> G13039 + N-Acetyl-D-glucosamine (R07816, EC 3.2.1.50). Catalysed by alpha-N-acetylglucosaminidase: CpipJ_CPIJ015627.
7. (GlcA)2 (GlcNAc)1 (S)2 => (GlcA)2 (GlcNAc)1 (S)1. Reaction R07817. No gene is listed for this step.
8. (GlcA)2 (GlcNAc)1 (S)1 => (GlcA)1 (GlcNAc)1 (S)1. G13040 + H2O <=> G09660 + D-Glucuronate (R07818, EC 3.2.1.31). Catalysed by beta-glucuronidase: CpipJ_CPIJ001433.
9. (GlcA)1 (GlcNAc)1 (S)1 => (GlcA)1 (GlcNAc)1. G09660 + H2O <=> G02632 + Sulfate (R07819, EC 3.1.6.14). Catalysed by N-acetylglucosamine-6-sulfatase: CpipJ_CPIJ000745.

[Reaction sequence 3 (genes listed for only part of it)]
1. Keratan sulfate => (Gal)2 (GlcNAc)2 (S)3. Reaction R07805. No gene is listed for this step.
2. (Gal)2 (GlcNAc)2 (S)3 => (Gal)2 (GlcNAc)2 (S)2. Reaction R07806. No gene is listed for this step.
3. (Gal)2 (GlcNAc)2 (S)2 => (Gal)1 (GlcNAc)2 (S)2. G01977 + H2O <=> G13073 + D-Galactose (R07807, EC 3.2.1.23). Catalysed by beta-galactosidase: CpipJ_CPIJ003336, CpipJ_CPIJ003337, CpipJ_CPIJ003338.
4. (Gal)1 (GlcNAc)2 (S)2 => (Gal)1 (GlcNAc)2 (S)1. G13073 + H2O <=> G13074 + Sulfate (R07808, EC 3.1.6.14). Catalysed by N-acetylglucosamine-6-sulfatase: CpipJ_CPIJ000745.
5. (Gal)1 (GlcNAc)2 (S)1 => (Gal)1 (GlcNAc)1 (S)1. G13074 + H2O <=> G01391 + N-Acetyl-D-glucosamine (R07809, EC 3.2.1.52). Catalysed by hexosaminidase: CpipJ_CPIJ001041, CpipJ_CPIJ013476, CpipJ_CPIJ013477, CpipJ_CPIJ016910, CpipJ_CPIJ016911.
Alternative to steps 4-5: (Gal)1 (GlcNAc)2 (S)2 => (Gal)1 (GlcNAc)1 (S)1. G13073 + H2O <=> G01391 + N-Acetyl-D-glucosamine 6-sulfate (R07810, EC 3.2.1.52). Catalysed by hexosaminidase: CpipJ_CPIJ001041, CpipJ_CPIJ013476, CpipJ_CPIJ013477, CpipJ_CPIJ016910, CpipJ_CPIJ016911.

[Further reactions]
(GalNAc)2 (GlcA)1 (S)2 => DWA-2. G12336 + H2O <=> DWA-2 + N-Acetylgalactosamine 4-sulfate (R07825, EC 3.2.1.35). Catalysed by hyaluronoglucosaminidase: CpipJ_CPIJ018328, CpipJ_CPIJ018329.
Hyaluronic acid => (GlcA)2 (GlcNAc)2. Hyaluronic acid + H2O <=> Hyaluronic acid + G00526 (R10905, EC 3.2.1.35). Catalysed by hyaluronoglucosaminidase: CpipJ_CPIJ018328, CpipJ_CPIJ018329.
(GlcA)2 (GlcNAc)2 => (GlcA)1 (GlcNAc)2. G00526 + H2O <=> G00711 + D-Glucuronate (R10830, EC 3.2.1.31). Catalysed by beta-glucuronidase: CpipJ_CPIJ001433.

Name of this pathway: Glycosaminoglycan degradation - Culex quinquefasciatus (southern house mosquito)
KEGG pathway cqu00531
Class: Metabolism > Glycan biosynthesis and metabolism

[Modules complete in this genome]
Dermatan sulfate degradation (M00076)
